Organism: Kitasatospora acidiphila. Proteins placed by automatic annotation (unreviewed entries).

Sub-pathway: (S)-allantoin from urate
Step 1 of 3: factor independent urate hydroxylase (EC 1.7.3.3). Genes: pucL (E6W39_08025, A0A540VZR1)
  urate + O2 + H2O = 5-hydroxyisourate + H2O2 [RHEA:21368]

Pathway: urate degradation (purine metabolism) in Kitasatospora acidiphila.
